Pathway: Cadherin signaling - Syngnathoides biaculeatus (alligator pipefish)
KEGG pathway sbia04519
Organism: Syngnathoides biaculeatus (alligator pipefish) (Eukaryotes > Animals > Fishes > other Teleostei)
Projected from a reference pathway through KEGG orthologs, so not all of it need apply to this organism.

[Interactions and regulation (reference wiring, genes placed by orthology)]
- The complex of wasf1 + abi2b/133512265 [ABI2] + brk1 + nckap1l/nckap1 + cyfip1/cyfip2 activates arpc5b group (arpc5b, arpc4, arpc3, arpc2, 133507551 [ARPC4], 133506384 [ARPC1A_B], 133506536 [ARPC1A_B], zgc:86896, 133506204 [ACTR3], 133512040 [ACTR3], zgc:101810, 133510272 [ACTR2]).
- arpc5b group activates actb2 group (actb2, 133498915 [ACTB_G1], 133500725 [ACTB_G1], 133506221 [ACTB_G1]).
- wnt16 group (wnt16, wnt4b, wnt4, wnt1, wnt3, wnt3a, wnt5b, wnt6b, wnt7ab, wnt7bb, wnt10b, wnt10a, wnt11, wnt9a, wnt9b, 133515303 [WNT2], 133496601 [WNT5]) activates the complex of lrp6 + fzd10 group (fzd10, fzd9b, fzd2, fzd8a, fzd5, fzd3a, fzd4, 133511240 [FZD5_8], 133498159 [FZD3], 133509939 [FZD1_7], 133512196 [FZD1_7], 133501441 [FZD6]).
- cdh2 group (cdh2, cdh4, cdh5, cdh7a, cdh10a, cdh11, cdh13, cdh15, cdh16, cdh17, cdh23, cdh22, cdh1, 133503231 [CDH2], 133512855 [CDH4], 133492498 [CDH12], 133492499 [CDH18], 133492584 [CDH20], 133495467 [CDH26], 133502469 [CDH1]) dissociates from ctnnd1 group (ctnnd1, ctnnd2a, ctnnd2b, 133509214 [CTNND1]) and ctnnb1/133493254 [CTNNB1].
- ctnnd1 group inhibits rhoab group (rhoab, 133490421 [RHOA], 133496681 [RHOA], 133506953 [RHOA], 133507179 [RHOA], 133511992 [RHOA]).
- rhoab group activates rock1/rock2a/133496428 [ROCK2].
- rock1/rock2a/133496428 [ROCK2] indirectly activates ikbkg/133509979 [IKBKA]/133500035 [IKBKB].
- ikbkg/133509979 [IKBKA]/133500035 [IKBKB] activates nfkbiab/133496465 [NFKBIA] by phosphorylation.
- nfkbiab/133496465 [NFKBIA] dissociates from the complex of nfkb1 + rela.
- ctnnb1/133493254 [CTNNB1] indirectly activates ctnnb1/133493254 [CTNNB1].
- ctnnb1/133493254 [CTNNB1] dissociates from ctnna2/ctnna1.
- ctnnb1/133493254 [CTNNB1] activates the complex of lef1 group (lef1, tcf7, tcf7l2, tcf7l1b, 133504478 [LEF1], 133491088 [TCF7L1]) + ep300a group (ep300a, crebbpa, crebbpb, ep300b).
- ctnna2/ctnna1 inhibits ikbkg/133509979 [IKBKA]/133500035 [IKBKB].
- gsk3ba inhibits ctnnb1/133493254 [CTNNB1] by phosphorylation.
- The complex of 133509087 [PCDHB] + 133508978 [PCDHGC] inhibits ptk2bb/133492446 [PTK2B] and 133498097 [PTK2]/133500276 [PTK2].
- ptk2bb/133492446 [PTK2B] inhibits rac3b group (rac3b, 133495747 [RAC1], 133514719 [RAC1], 133505599 [RAC2]).
- ptk2bb/133492446 [PTK2B] inhibits gsk3ba by phosphorylation.
- rac3b group activates wasf1.
- 133508978 [PCDHGC] indirectly activates axin1/133505984 [AXIN1].
- axin1/133505984 [AXIN1] activates the complex of gsk3ba + apc/apc2 + csnk1a1.
- 133508978 [PCDHGC] inhibits ctnnb1/133493254 [CTNNB1].
- ppp1r1b inhibits ppp1cab group (ppp1cab, ppp1cc, ppp1caa, 133494901 [PPP1C], 133512920 [PPP1C]).
- cdh2 group binds ctnnb1/133493254 [CTNNB1], jupa/133514307 [JUP] and ctnnd1 group.
- cdh2 group activates egfra/erbb2/133492507 [EGFR], fgfr1a/133490507 [FGFR1], met, flt4/kdr, igf1rb/133502174 [IGF1R] and pdgfra/pdgfrb/133491365 [PDGFRB].
- ctnnd1 group activates arhgap35b/arhgap35a.
- arhgap35b/arhgap35a inhibits rhoab group.
- jupa/133514307 [JUP] binds ctnna2/ctnna1.
- ctnna2/ctnna1 binds ajuba/wtip/limd1a, actb2 group and fmn1 group (fmn1, afdna, lima1a, tjp1a, tjp1b, actn4, actn1, 133513645 [FMN1], 133513517 [AF6], 133507629 [LIMA1], 133495156 [VCL], 133509479 [VCL]).
- ctnna2/ctnna1 activates the complex of wwc1 + nf2b/nf2a.
- ajuba/wtip/limd1a indirectly activates the complex of tead3a group (tead3a, tead1b, tead3b, 133501970 [TEAD], 133502513 [TEAD]) + yap1/133491596 [YAP1].
- ajuba/wtip/limd1a inhibits the complex of lats1/lats2 + 133490780 [MOB1].
- The complex of lats1/lats2 + 133490780 [MOB1] inhibits the complex of tead3a group + yap1/133491596 [YAP1] by phosphorylation.
- fmn1 group binds actb2 group.
- ctnnb1/133493254 [CTNNB1] binds ctnna2/ctnna1.
- wwc1 activates the complex of lats1/lats2 + 133490780 [MOB1].
- nf2b/nf2a activates the complex of sav1 + stk3.
- The complex of sav1 + stk3 activates lats1/lats2 by phosphorylation.
- pcdh1a group (pcdh1a, pcdh7b, pcdh20, pcdh7a, pcdh11, 133498371 [PCDHD1], 133508374 [PCDHD1]) inhibits ppp1cab group and ctnnb1/133493254 [CTNNB1].
- pcdh17 group (pcdh17, pcdh18a, pcdh10a, pcdh12, pcdh19, pcdh8.2, pcdh8.1, 133491955 [PCDH12_17_18], si:ch73-233f7.1, 133511319 [PCDH12_17_18], 133512347 [PCDH12_17_18]) indirectly activates the complex of gsk3ba + apc/apc2 + csnk1a1.
- pcdh17 group activates taok3b group (taok3b, taok2b, taok3a, taok1a, taok2a, 133492303 [TAO]).
- pcdh17 group binds cdh2/cdh11/133503231 [CDH2].
- mapk11 group (mapk11, mapk12a, mapk14b, mapk14a, 133493753 [P38], zgc:171775) activates the complex of cdh2/133503231 [CDH2] + pcdh17 group + taok3b group.
- egfra/erbb2/133492507 [EGFR] indirectly activates rras2 group (rras2, rras, kras, 133511854 [MRAS], 133501841 [HRAS], zgc:55558).
- rras2 group activates raf1a.
- raf1a activates map2k1/map2k2a by phosphorylation.
- map2k1/map2k2a activates mapk1/mapk3 by phosphorylation.
- pcdh17 group binds cdh2/133503231 [CDH2] and the complex of wasf1 + abi2b/133512265 [ABI2] + brk1 + nckap1l/nckap1 + cyfip1/cyfip2.
- The complex of wasf1 + abi2b/133512265 [ABI2] + brk1 + nckap1l/nckap1 + cyfip1/cyfip2 activates arpc5b group.
- actb2 group indirectly activates cdh2/133503231 [CDH2] and gabrr3a group (gabrr3a, gabrr2a, gabra6b, gabra3, gabra1, gabra5, gabra4, gabra6a, gabrb3, gabrb2a, gabrd, gabrg2, gabrp, gabrzb, gabrb4, 133513346 [GABRR], 133491508 [GABRA], 133508646 [GABRA], 133491519 [GABRB], 133491732 [GABRB], 133491501 [GABRG], 133503705 [GABRG]).
- pcdh17 group binds gabrr3a group.
- erbin inhibits shoc2.
- shoc2 activates rras2 group.
- pkp1a/133507695 [PKP1] inhibits the complex of ywhae1 group (ywhae1, ywhag1, ywhag2, 133500244 [YWHAB_Q_Z], 133500407 [YWHAB_Q_Z], 133506931 [YWHAB_Q_Z], 133507065 [YWHAB_Q_Z], 133513445 [YWHAB_Q_Z], 133491574 [YWHAE]) + yap1/133491596 [YAP1].
- pkp2 indirectly activates yap1/133491596 [YAP1].
- 133495337 [PCDH15] binds cdh23.
- cdh23 binds ush1c/ush1ga.
- ush1c/ush1ga binds myo1g group (myo1g, myo1hb, myo1d, myo1ea, myo1ha, myo1f, myo1b, myo1eb, myo7ab, myo7aa, 133491870 [MYO1], 133504291 [MYO1]).
- cdh23 binds 133495337 [PCDH15].
- 133495337 [PCDH15] binds the complex of lhfpl2a group (lhfpl2a, lhfpl3, lhfpl4b, lhfpl5b, lhfpl5a, lhfpl4a, 133499789 [LHFPL], 133502510 [LHFPL], 133505240 [LHFPL]) + tmie + tmc2a group (tmc2a, tmc2b, tmc1, tmc4, tmc5, tmc6b, tmc8, 133498566 [TMC], 133505636 [TMC]) + cib2.
- wnt16 group activates the complex of lrp6 + fzd10 group.
- The complex of lrp6 + fzd10 group indirectly activates ctnnb1/133493254 [CTNNB1].
- ctnnb1/133493254 [CTNNB1] activates the complex of lef1 group + ep300a group.
- The complex of dsg2l/133503520 [DSG2] + dsc2l binds the complex of pkp3a group (pkp3a, pkp1a, pkp2, 133497660 [PKP3], 133507695 [PKP1]) + 133503555 [DSP]/133511373 [DSP] + jupa/133514307 [JUP].
- The complex of dsg2l/133503520 [DSG2] + dsc2l indirectly activates 133496324 [GJA1] and scn3b group (scn3b, scn1ba, scn2b, scn4bb, scn4ba, 133492898 [SCN1B], 133493166 [SCN1B], si:ch211-225p5.8).
- The complex of pkp3a group + 133503555 [DSP]/133511373 [DSP] + jupa/133514307 [JUP] binds krt1-c5 group (krt1-c5, krt94, krt98, krt8, desma, si:ch211-243g18.2, 133494550 [KRT1], 133506425 [KRT1], 133506426 [KRT1], 133507909 [KRT1], 133507915 [KRT1], 133514319 [KRT1], 133504728 [KRT2], 133507157 [KRT2], 133507911 [KRT2], 133507966 [KRT2], 133508148 [KRT2], 133511083 [VIM]).
- jupa/133514307 [JUP] inhibits ctnnb1/133493254 [CTNNB1].
- fat4/133509016 [FAT4] binds amotl2a/amotl2b, the complex of 133494959 [MPDZ]/si:dkey-92j12.5 + pals1b/pals1a and rerea/rereb.
- celsr3/celsr2/celsr1a binds the complex of celsr3/celsr2/celsr1a + 133509859 [VANGL].
- fat3a group (fat3a, fat1a, fat2, 133491384 [FAT1_3]) binds rerea/rereb, abi2b group (abi2b, nckap1l, nckap1, cyfip1, cyfip2, brk1, wasf1, 133512265 [ABI2]) and evlb group (evlb, evla, enah, vaspb).
- 133509859 [VANGL] activates prickle1b group (prickle1b, prickle1a, prickle2b, prickle3, 133494407 [PRICKLE]).
- daam2/133496722 [DAAM] dissociates from rhoab group.
- rhoab group indirectly activates mapk10 group (mapk10, mapk8b, mapk9, mapk8a).
- wnt5b/wnt11/133496601 [WNT5] activates the complex of celsr3/celsr2/celsr1a + fzd10 group.
- rac3b group indirectly activates mapk10 group.

[Genes]
- 133515303: protein Wnt-2b-like isoform X1 [K00182]
- wnt3 (133495753): wingless-type MMTV integration site family, member 3 [K00312]
- wnt3a (133510850): wingless-type MMTV integration site family, member 3 [K00312]
- wnt4b (133500727): wingless-type MMTV integration site family, member 4 [K00408]
- wnt4 (133507718): wingless-type MMTV integration site family, member 4 [K00408]
- wnt5b (133493536): wingless-type MMTV integration site family, member 5 [K00444]
- 133496601: wingless-type MMTV integration site family, member 5 [K00444]
- wnt6b (133512371): wingless-type MMTV integration site family, member 6 [K00445]
- wnt7ab (133495199): protein Wnt-7a [K00572]
- wnt7bb (133502109): protein Wnt-7b isoform X1 [K00572]
- wnt9a (133510937): wingless-type MMTV integration site family, member 9 [K01064]
- wnt9b (133514105): wingless-type MMTV integration site family, member 9 [K01064]
- wnt10b (133493990): wingless-type MMTV integration site family, member 10 [K01357]
- wnt10a (133512534): wingless-type MMTV integration site family, member 10 [K01357]
- wnt11 (133491807): wingless-type MMTV integration site family, member 11 [K01384]
- wnt16 (133493230): wingless-type MMTV integration site family, member 16 [K01558]
- apc (133490501): adenomatous polyposis coli protein isoform X1 [K02085]
- apc2 (133503280): adenomatous polyposis coli protein 2 isoform X1 [K02085]
- 133493254: catenin beta 1 [K02105]
- ctnnb1 (133501035): catenin beta 1 [K02105]
- 133505984: axin-1-like isoform X1 [K02157]
- axin1 (133514825): axin-1 isoform X1 [K02157]
- fzd2 (133514189): frizzled-2 [K02235]
- fzd3a (133496864): frizzled-3a isoform X1 [K02329]
- 133498159: frizzled-3-like isoform X1 [K02329]
- fzd4 (133505004): frizzled-4 isoform X1 [K02354]
- fzd8a (133492916): frizzled-8a isoform X1 [K02375]
- 133511240: frizzled-8-like [K02375]
- fzd5 (133512091): frizzled-5 [K02375]
- 133501441: frizzled-6-like [K02376]
- 133509939: frizzled-7-like [K02432]
- 133512196: frizzled-7-A-like [K02432]
- nfkb1 (133508295): nuclear factor NF-kappa-B p105 subunit [K02580]
- tcf7 (133492132): transcription factor 7 [K02620]
- 133501841: GTPase HRas [K02833]
- fzd10 (133499333): frizzled-10 [K02842]
- fzd9b (133504804): frizzled-9b [K02842]
- lrp6 (133493238): low-density lipoprotein receptor-related protein 6 [K03068]
- gsk3ba (133511823): glycogen synthase kinase 3 beta [K03083; EC 2.7.11.26]
- wnt1 (133493982): wingless-type MMTV integration site family, member 1 [K03209]
- 133492507: melanoma receptor tyrosine-protein kinase-like isoform X1 [K04361; EC 2.7.10.1]
- egfra (133510794): epidermal growth factor receptor [K04361; EC 2.7.10.1]
- 133490507: fibroblast growth factor receptor 1 [K04362; EC 2.7.10.1]
- fgfr1a (133499138): fibroblast growth factor receptor 1 [K04362; EC 2.7.10.1]
- pdgfra (133503119): platelet-derived growth factor receptor alpha [K04363; EC 2.7.10.1]
- raf1a (133512699): RAF proto-oncogene serine/threonine-protein kinase [K04366; EC 2.7.11.1]
- map2k1 (133501715): mitogen-activated protein kinase kinase 1 [K04368; EC 2.7.12.2]
- map2k2a (133503693): mitogen-activated protein kinase kinase 2 [K04369; EC 2.7.12.2]
- mapk1 (133499335): mitogen-activated protein kinase 1 [K04371; EC 2.7.11.24]
- mapk3 (133514115): mitogen-activated protein kinase 3 [K04371; EC 2.7.11.24]
- 133495747: ras-related C3 botulinum toxin substrate 1 [K04392]
- 133514719: ras-related C3 botulinum toxin substrate 1-like [K04392]
- cdc42l (133500747): cell division cycle 42, like [K04393]
- 133500830: cell division control protein 42 homolog isoform X1 [K04393]
- 133507881: cell division control protein 42 homolog isoform X1 [K04393]
- 133515244: cell division control protein 42 homolog isoform X1 [K04393]
- stk3 (133500063): serine/threonine kinase 3 [K04412]
- taok3b (133491159): thousand and one amino acid protein kinase [K04429; EC 2.7.11.1]
- 133492303: thousand and one amino acid protein kinase [K04429; EC 2.7.11.1]
- taok2b (133495466): thousand and one amino acid protein kinase [K04429; EC 2.7.11.1]
- taok3a (133498980): thousand and one amino acid protein kinase [K04429; EC 2.7.11.1]
- taok1a (133504351): thousand and one amino acid protein kinase [K04429; EC 2.7.11.1]
- taok2a (133514044): thousand and one amino acid protein kinase [K04429; EC 2.7.11.1]
- mapk10 (133490954): mitogen-activated protein kinase 8/9/10 (c-Jun N-terminal kinase) [K04440; EC 2.7.11.24]
- mapk8b (133495411): mitogen-activated protein kinase 8/9/10 (c-Jun N-terminal kinase) [K04440; EC 2.7.11.24]
- mapk9 (133508695): mitogen-activated protein kinase 8/9/10 (c-Jun N-terminal kinase) [K04440; EC 2.7.11.24]
- mapk8a (133509729): mitogen-activated protein kinase 8/9/10 (c-Jun N-terminal kinase) [K04440; EC 2.7.11.24]
- 133493753: p38 MAP kinase [K04441; EC 2.7.11.24]
- mapk11 (133493754): p38 MAP kinase [K04441; EC 2.7.11.24]
- mapk12a (133502343): p38 MAP kinase [K04441; EC 2.7.11.24]
- mapk14b (133507581): p38 MAP kinase [K04441; EC 2.7.11.24]
- zgc:171775 (133507971): p38 MAP kinase [K04441; EC 2.7.11.24]
- mapk14a (133511438): p38 MAP kinase [K04441; EC 2.7.11.24]
- 133509979: inhibitor of nuclear factor kappa-B kinase subunit alpha-like isoform X1 [K04467; EC 2.7.11.10]
- 133491088: transcription factor 7-like 1 [K04490]
- tcf7l1b (133499396): transcription factor 7-like 1 [K04490]
- tcf7l2 (133495832): transcription factor 7-like 2 [K04491]
- 133504478: lymphoid enhancer-binding factor 1 [K04492]
- lef1 (133505552): lymphoid enhancer-binding factor 1 [K04492]
- ep300a (133495523): histone acetyltransferase p300 isoform X1 [K04498; EC 2.3.1.48]
- crebbpa (133505800): CREB-binding protein isoform X1 [K04498; EC 2.3.1.48]
- crebbpb (133514776): CREB binding protein b [K04498; EC 2.3.1.48]
- ep300b (133514854): histone acetyltransferase p300 isoform X1 [K04498; EC 2.3.1.48]
- psen1 (133513398): presenilin 1 [K04505; EC 3.4.23.-]
- 133509859: vang-like protein 1 [K04510]
- prickle1b (133493141): prickle [K04511]
- 133494407: prickle [K04511]
- prickle1a (133502145): prickle [K04511]
- prickle2b (133507737): prickle [K04511]
- prickle3 (133514482): prickle [K04511]
- 133496722: disheveled-associated activator of morphogenesis 1-like isoform X1 [K04512]
- daam2 (133512876): disheveled-associated activator of morphogenesis 2 [K04512]
- 133490421: rho-related GTP-binding protein RhoA-D-like [K04513]
- 133496681: rho-related GTP-binding protein RhoA-D-like [K04513]
- 133506953: rho-related GTP-binding protein RhoA-B [K04513]
- 133507179: rho-related GTP-binding protein RhoA-D [K04513]
- rhoab (133507515): rho-related GTP-binding protein RhoA-B [K04513]
- 133511992: rho-related GTP-binding protein RhoA-C-like [K04513]
- rock1 (133511478): Rho-associated protein kinase 1 [K04514; EC 2.7.11.39]
- psen2 (133505670): presenilin 2 [K04522; EC 3.4.23.-]
- celsr1a (133493931): cadherin EGF LAG seven-pass G-type receptor 1 isoform X1 [K04600]
- celsr2 (133507258): cadherin EGF LAG seven-pass G-type receptor 2 [K04601]
- celsr3 (133494808): cadherin EGF LAG seven-pass G-type receptor 3 [K04602]
- 133496465: NF-kappa-B inhibitor alpha-like [K04734]
- nfkbiab (133513809): nuclear factor of kappa light polypeptide gene enhancer in B-cells inhibitor, alpha b [K04734]
- rela (133494899): transcription factor p65 [K04735]
- 133492898: voltage-gated sodium channel type I beta [K04845]
- 133493166: voltage-gated sodium channel type I beta [K04845]
- si:ch211-225p5.8 (133500465): voltage-gated sodium channel type I beta [K04845]
- scn1ba (133500466): voltage-gated sodium channel type I beta [K04845]
- scn2b (133505287): voltage-gated sodium channel type II beta [K04846]
- scn3b (133505268): voltage-gated sodium channel type III beta [K04847]
- scn4bb (133491912): voltage-gated sodium channel type IV beta [K04848]
- scn4ba (133505025): voltage-gated sodium channel type IV beta [K04848]
- erbb2 (133495273): receptor tyrosine-protein kinase erbB-2 [K05083; EC 2.7.10.1]
- igf1rb (133498213): insulin-like growth factor 1 receptor [K05087; EC 2.7.10.1]
- 133502174: insulin-like growth factor 1 receptor [K05087; EC 2.7.10.1]
- 133491365: platelet-derived growth factor receptor beta [K05089; EC 2.7.10.1]
- pdgfrb (133509123): platelet-derived growth factor receptor beta [K05089; EC 2.7.10.1]
- flt4 (133508944): FMS-like tyrosine kinase 4 [K05097; EC 2.7.10.1]
- kdr (133503146): kinase insert domain protein receptor [K05098; EC 2.7.10.1]
- met (133502047): proto-oncogene tyrosine-protein kinase Met [K05099; EC 2.7.10.1]
- ryk (133503230): RYK receptor-like tyrosine kinase [K05128; EC 2.7.10.1]
- 133491508: gamma-aminobutyric acid receptor subunit alpha-5-like isoform X1 [K05175]
- gabra6b (133491691): gamma-aminobutyric acid receptor subunit alpha-6 [K05175]
- gabra3 (133492123): gamma-aminobutyric acid receptor subunit alpha-3 isoform X1 [K05175]
- gabra1 (133492260): gamma-aminobutyric acid receptor subunit alpha-1 [K05175]
- gabra5 (133503704): gamma-aminobutyric acid receptor subunit alpha-5 isoform X1 [K05175]
- gabra4 (133508572): gamma-aminobutyric acid receptor subunit alpha-4 isoform X1 [K05175]
- 133508646: gamma-aminobutyric acid receptor subunit alpha-2-like [K05175]
- gabra6a (133509251): gamma-aminobutyric acid receptor subunit alpha-6a [K05175]
- 133491519: gamma-aminobutyric acid receptor subunit beta-3-like isoform X1 [K05181]
- 133491732: gamma-aminobutyric acid receptor subunit beta-2 isoform X1 [K05181]
- gabrb3 (133503709): gamma-aminobutyric acid receptor subunit beta-3 [K05181]
- gabrb2a (133509249): gamma-aminobutyric acid receptor subunit beta-2a [K05181]
- gabrd (133513830): gamma-aminobutyric acid receptor subunit delta [K05184]
- 133491501: gamma-aminobutyric acid receptor subunit gamma-3-like isoform X1 [K05186]
- gabrg2 (133492069): gamma-aminobutyric acid receptor subunit gamma-2 isoform X1 [K05186]
- 133503705: gamma-aminobutyric acid receptor subunit gamma-3 [K05186]
- gabrp (133508638): gamma-aminobutyric acid receptor subunit pi [K05189]
- gabrzb (133509628): gamma-aminobutyric acid receptor subunit pi [K05189]
- gabrr3a (133492216): gamma-aminobutyric acid receptor subunit rho-3a [K05190]
- gabrr2a (133513189): gamma-aminobutyric acid receptor subunit rho-2a [K05190]
- 133513346: gamma-aminobutyric acid receptor subunit rho-1-like isoform X1 [K05190]
- gabrb4 (133491721): gamma-aminobutyric acid receptor subunit beta-4 isoform X1 [K05192]
- rerea (133490974): arginine-glutamic acid dipeptide repeats protein [K05628]
- rereb (133507632): arginine-glutamic acid dipeptide repeats protein [K05628]
- 133502469: cadherin 1, type 1, E-cadherin [K05689]
- cdh1 (133509393): cadherin 1, type 1, E-cadherin [K05689]
- ctnnd1 (133505610): catenin (cadherin-associated protein), delta 1 [K05690]
- 133509214: catenin (cadherin-associated protein), delta 1 [K05690]
- ctnna2 (133506578): catenin alpha-2 isoform X1 [K05691]
- ctnna1 (133508453): catenin alpha-1 [K05691]
- 133498915: actin-3-like isoform X1 [K05692]
- 133500725: actin, cytoplasmic 2-like [K05692]
- 133506221: actin, cytoplasmic 2 [K05692]
- actb2 (133514910): actin, cytoplasmic 2 [K05692]
- actn4 (133505397): alpha-actinin-4 isoform X1 [K05699]
- actn1 (133512989): alpha-actinin-1 isoform X1 [K05699]
- 133495156: vinculin [K05700]
- 133509479: vinculin-like isoform X1 [K05700]
- tjp1a (133498515): tight junction protein ZO-1 isoform X1 [K05701]
- tjp1b (133502746): tight junction protein ZO-1 isoform X1 [K05701]
- afdna (133496334): afadin [K05702]
- 133513517: afadin [K05702]
- 133498097: focal adhesion kinase 1-like isoform X1 [K05725; EC 2.7.10.2]
- 133500276: focal adhesion kinase 1-like [K05725; EC 2.7.10.2]
- arhgap35b (133491869): rho GTPase-activating protein 35 isoform X1 [K05732]
- arhgap35a (133504429): rho GTPase-activating protein 35 [K05732]
- enah (133496576): enabled [K05746]
- cyfip1 (133502980): cytoplasmic FMR1 interacting protein [K05749]
- cyfip2 (133508793): cytoplasmic FMR1 interacting protein [K05749]
- nckap1l (133507846): NCK-associated protein 1 [K05750]
- nckap1 (133509903): NCK-associated protein 1 [K05750]
- abi2b (133505968): abl interactor 2 [K05751]
- 133512265: abl interactor 2 [K05751]
- brk1 (133506975): chromosome 3 open reading frame 10 [K05752]
- wasf1 (133496872): actin-binding protein WASF1 isoform X1 [K05753]
- arpc5b (133503384): actin-related protein 2/3 complex subunit 5b [K05754]
- arpc4 (133507296): actin-related protein 2/3 complex subunit 4 [K05755]
- 133507551: actin-related protein 2/3 complex subunit 4 isoform X1 [K05755]
- arpc3 (133490724): actin-related protein 2/3 complex subunit 3 [K05756]
- 133506384: actin-related protein 2/3 complex subunit 1A [K05757]
- 133506536: actin-related protein 2/3 complex subunit 1B-B-like [K05757]
- zgc:86896 (133514322): actin-related protein 2/3 complex subunit 1A-A [K05757]
- arpc2 (133504754): actin-related protein 2/3 complex subunit 2 [K05758]
- 133492446: focal adhesion kinase 2 [K05871; EC 2.7.10.2]
- ptk2bb (133496510): focal adhesion kinase 2 [K05871; EC 2.7.10.2]
- pals1b (133496877): MAGUK p55 subfamily member 5 [K06091]
- pals1a (133513230): MAGUK p55 subfamily member 5 [K06091]
- 133494959: multiple PDZ domain protein [K06095]
- si:dkey-92j12.5 (133506720): multiple PDZ domain protein [K06095]
- amotl2a (133503322): angiomotin like [K06104]
- amotl2b (133511276): angiomotin like [K06104]
- psenen (133500584): presenilin enhancer 2 [K06170]
- ncstn (133511363): nicastrin [K06171]
- aph1b (133497504): gamma-secretase subunit APH-1 [K06172]
- 133494901: serine/threonine-protein phosphatase PP1-beta catalytic subunit [K06269; EC 3.1.3.16]
- ppp1cab (133495396): protein phosphatase 1, catalytic subunit, alpha isozyme b isoform X1 [K06269; EC 3.1.3.16]
- ppp1cc (133499706): serine/threonine-protein phosphatase PP1-gamma catalytic subunit A [K06269; EC 3.1.3.16]
- 133512920: serine/threonine-protein phosphatase PP1-beta catalytic subunit-like [K06269; EC 3.1.3.16]
- ppp1caa (133514463): protein phosphatase 1, catalytic subunit, alpha isozyme a [K06269; EC 3.1.3.16]
- vaspb (133504893): vasodilator-stimulated phosphoprotein isoform X1 [K06274]
- cdh5 (133509877): cadherin 5, type 2, VE-cadherin [K06533]
- 133491574: 14-3-3 protein epsilon isoform X1 [K06630]
- ywhae1 (133504293): tyrosine 3-monooxygenase/tryptophan 5-monooxygenase activation protein, epsilon polypeptide 1 isoform X1 [K06630]
- 133490780: MOB kinase activator 1B isoform X1 [K06685]
- adam10a (133497851): disintegrin and metalloproteinase domain-containing protein 10 [K06704; EC 3.4.24.81]
- 133502181: disintegrin and metalloproteinase domain-containing protein 10 [K06704; EC 3.4.24.81]
- si:ch1073-396h14.1 (133503448): disintegrin and metalloproteinase domain-containing protein 10 [K06704; EC 3.4.24.81]
- 133503231: cadherin 2, type 1, N-cadherin [K06736]
- cdh2 (133510707): cadherin 2, type 1, N-cadherin [K06736]
- cdh4 (133507886): cadherin 4, type 1, R-cadherin [K06797]
- 133512855: cadherin 4, type 1, R-cadherin [K06797]
- cdh7a (133492539): cadherin 7, type 2 [K06799]
- cdh10a (133492553): cadherin 10, type 2, T2-cadherin [K06802]
- cdh11 (133509500): cadherin 11, type 2, OB-cadherin [K06803]
- 133492498: cadherin 12, type 2, N-cadherin 2 [K06804]
- 133492499: cadherin 18, type 2 [K06805]
- 133492584: cadherin 20, type 2 [K06807]
- cdh13 (133502098): cadherin 13, H-cadherin [K06808]
- cdh15 (133497798): cadherin 15, M-cadherin [K06809]
- cdh16 (133497951): cadherin 16, KSP-cadherin [K06810]
- cdh17 (133500826): cadherin 17, LI cadherin [K06811]
- cdh22 (133507228): cadherin 22 [K06812]
- cdh23 (133509673): cadherin 23 [K06813]
- 133500035: inhibitor of nuclear factor kappa-B kinase subunit beta [K07209; EC 2.7.11.10]
- ikbkg (133512340): inhibitor of nuclear factor kappa-B kinase subunit gamma [K07210]
- 133496324: gap junction alpha-1 protein [K07372]
- 133503520: desmoglein 2 [K07597]
- dsg2l (133510487): desmoglein 2 [K07597]
- dsc2l (133510488): desmocollin 2 [K07601]
- si:ch211-243g18.2 (133490580): keratin, type I cytoskeletal 18 isoform X1 [K07604]
- 133494550: keratin, type I cytoskeletal 18-like [K07604]
- krt1-c5 (133499689): keratin, type 1, gene c5 [K07604]
- 133506425: keratin, type I cytoskeletal 13-like [K07604]
- 133506426: keratin, type I cytoskeletal 19-like [K07604]
- krt94 (133506427): keratin 94 [K07604]
- krt98 (133506428): keratin 98 [K07604]
- 133507909: keratin, type I cytoskeletal 18-like [K07604]
- 133507915: keratin, type I cytoskeletal 18-like [K07604]
- 133514319: keratin, type I cytoskeletal 13-like [K07604]
- 133504728: keratin, type II cytoskeletal 8-like isoform X1 [K07605]
- 133507157: keratin, type II cytoskeletal 8-like isoform X1 [K07605]
- krt8 (133507900): keratin, type II cytoskeletal 8 [K07605]
- 133507911: keratin, type II cytoskeletal 8-like [K07605]
- 133507966: intermediate filament protein ON3-like [K07605]
- 133508148: keratin, type II cytoskeletal 8-like isoform X1 [K07605]
- 133511083: vimentin A2-like [K07606]
- desma (133512014): desmin a [K07610]
- kras (133501700): GTPase KRas isoform X1 [K07827]
- zgc:55558 (133514701): GTPase KRas [K07827]
- rras2 (133497680): ras-related protein R-Ras2 [K07830]
- rras (133514416): ras-related protein R-Ras [K07830]
- 133511854: Ras-related protein M-Ras [K07831]
- 133505599: Ras-related C3 botulinum toxin substrate 2 [K07860]
- rac3b (133495104): Ras-related C3 botulinum toxin substrate 3 [K07861]
- lats1 (133496648): serine/threonine-protein kinase LATS1/2 [K08791; EC 2.7.11.1]
- lats2 (133511808): serine/threonine-protein kinase LATS1/2 [K08791; EC 2.7.11.1]
- csnk1a1 (133508895): casein kinase 1, alpha [K08957; EC 2.7.11.1]
- tead3a (133494454): transcriptional enhancer factor [K09448]
- tead1b (133497788): transcriptional enhancer factor [K09448]
- 133501970: transcriptional enhancer factor [K09448]
- 133502513: transcriptional enhancer factor [K09448]
- tead3b (133507377): transcriptional enhancer factor [K09448]
- jupa (133505929): junction plakoglobin a [K10056]
- 133514307: junction plakoglobin-like isoform X1 [K10056]
- myo1g (133490653): unconventional myosin-Ig isoform X1 [K10356]
- myo1hb (133491157): unconventional myosin-Ih [K10356]
- 133491870: unconventional myosin-Ic-like isoform X1 [K10356]
- myo1d (133495101): unconventional myosin-Id [K10356]
- myo1ea (133497839): unconventional myosin-Ie isoform X1 [K10356]
- myo1ha (133499885): unconventional myosin-Ih [K10356]
- myo1f (133503365): unconventional myosin-If isoform X1 [K10356]
- 133504291: unconventional myosin-Ic-like isoform X1 [K10356]
- myo1b (133512058): unconventional myosin-Ib isoform X1 [K10356]
- myo1eb (133513144): myosin IEb isoform X1 [K10356]
- myo7ab (133491618): unconventional myosin-VIIa isoform X1 [K10359]
- myo7aa (133505332): myosin VIIAa isoform X1 [K10359]
- fmn1 (133496568): formin isoform X1 [K10367]
- 133513645: formin-1-like isoform X1 [K10367]
- 133503555: LOW QUALITY PROTEIN: desmoplakin-A [K10381]
- 133511373: desmoplakin-B-like isoform X1 [K10381]
- pkp1a (133496820): plakophilin-1 isoform X1 [K10387]
- 133507695: plakophilin-1-like [K10387]
- pkp2 (133493533): plakophilin 2 [K12642]
- erbin (133491256): erbb2-interacting protein [K12796]
- ppp1r1b (133514761): protein phosphatase 1 regulatory subunit 1B isoform X1 [K15494]
- 133500244: 14-3-3 protein zeta-like [K16197]
- 133500407: 14-3-3 protein beta/alpha-B-like [K16197]
- 133506931: 14-3-3 protein beta/alpha-1 [K16197]
- 133507065: 14-3-3 protein beta/alpha-1-like [K16197]
- 133513445: 14-3-3 protein beta/alpha-1-like [K16197]
- ywhag1 (133491550): 14-3-3 protein gamma-1 [K16198]
- ywhag2 (133504897): 14-3-3 protein gamma-1 [K16198]
- 133509087: protocadherin beta [K16494]
- 133508978: protocadherin gamma subfamily C [K16497]
- pcdh1a (133492285): protocadherin-1 [K16498]
- pcdh7b (133494736): LOW QUALITY PROTEIN: protocadherin-7b [K16498]
- pcdh20 (133497822): protocadherin-20 [K16498]
- 133498371: protocadherin-9 isoform X1 [K16498]
- pcdh7a (133506012): protocadherin-7 [K16498]
- 133508374: protocadherin-1-like [K16498]
- pcdh11 (133508933): protocadherin-11 X-linked [K16498]
- 133491955: protocadherin 12/17/18, delta 2 [K16499]
- pcdh17 (133498361): protocadherin 12/17/18, delta 2 [K16499]
- pcdh18a (133506534): protocadherin 12/17/18, delta 2 [K16499]
- pcdh10a (133506602): protocadherin 12/17/18, delta 2 [K16499]
- pcdh12 (133508723): protocadherin 12/17/18, delta 2 [K16499]
- si:ch73-233f7.1 (133508794): protocadherin 12/17/18, delta 2 [K16499]
- pcdh19 (133508950): protocadherin 12/17/18, delta 2 [K16499, K28837]
- 133511319: protocadherin 12/17/18, delta 2 [K16499]
- pcdh8.2 (133512232): protocadherin 12/17/18, delta 2 [K16499]
- 133512347: protocadherin 12/17/18, delta 2 [K16499]
- pcdh8.1 (133512543): protocadherin 12/17/18, delta 2 [K16499]
- 133495337: protocadherin-15-like [K16500]
- 133491384: protocadherin Fat 3-like isoform X1 [K16506]
- fat3a (133504820): protocadherin Fat 3a isoform X1 [K16506]
- fat1a (133505645): protocadherin Fat 1a isoform X1 [K16506]
- fat2 (133508461): protocadherin Fat 2 [K16506]
- fat4 (133508459): protocadherin Fat 4 [K16669]
- 133509016: protocadherin Fat 4 [K16669]
- ajuba (133494702): LIM domain-containing protein [K16682]
- wtip (133498174): LIM domain-containing protein [K16682]
- limd1a (133501257): LIM domain-containing protein [K16682]
- nf2b (133492061): NF2, moesin-ezrin-radixin like (MERLIN) tumor suppressor b [K16684]
- nf2a (133499552): NF2, moesin-ezrin-radixin like (MERLIN) tumor suppressor a isoform X1 [K16684]
- wwc1 (133491837): protein KIBRA [K16685]
- sav1 (133513099): scaffold protein salvador [K16686]
- 133491596: transcriptional coactivator YAP1 [K16687]
- yap1 (133504426): transcriptional coactivator YAP1 [K16687]
- zgc:101810 (133494531): actin-related protein 2-A [K17260]
- 133510272: actin-related protein 2-A [K17260]
- 133496428: Rho-associated protein kinase 2 [K17388; EC 2.7.11.39]
- rock2a (133513781): Rho-associated protein kinase 2 [K17388; EC 2.7.11.39]
- 133506204: actin-related protein 3 [K18584]
- 133512040: actin-related protein 3-like [K18584]
- shoc2 (133506505): leucine-rich repeat protein SHOC2 [K19613]
- ush1c (133502395): harmonin [K21877]
- ush1ga (133515057): Usher syndrome type-1G protein [K21878]
- tmc2a (133490911): LOW QUALITY PROTEIN: transmembrane channel-like protein 2-A [K21988]
- 133498566: transmembrane channel-like protein 3 isoform X1 [K21988]
- tmc2b (133499493): transmembrane channel-like protein 2-B isoform X1 [K21988]
- tmc1 (133499606): transmembrane channel-like protein 1 isoform X1 [K21988]
- tmc4 (133501266): transmembrane channel-like protein 7 isoform X1 [K21988]
- tmc5 (133505635): transmembrane channel-like protein 5 isoform X1 [K21988]
- 133505636: transmembrane channel-like protein 7 isoform X1 [K21988]
- tmc6b (133505640): transmembrane channel-like protein 6b isoform X1 [K21988]
- tmc8 (133505641): transmembrane channel-like protein 7 isoform X1 [K21988]
- 133495467: cadherin 26 [K22658]
- lima1a (133505250): LIM domain and actin-binding protein 1a isoform X1 [K23026]
- 133507629: LIM domain and actin-binding protein 1-like [K23026]
- evlb (133496326): Ena/VASP-like protein [K23487]
- evla (133512856): Ena/VASP-like protein [K23487]
- ctnnd2a (133492451): catenin delta-2 [K23491]
- ctnnd2b (133510842): catenin delta-2 [K23491]
- cib2 (133502232): calcium and integrin-binding protein 2 [K23837]
- lhfpl2a (133491042): LHFPL tetraspan subfamily member 2a protein [K23893]
- lhfpl3 (133493457): LHFPL tetraspan subfamily member 3 protein [K23893]
- lhfpl4b (133494856): LHFPL tetraspan subfamily member 3 protein [K23893]
- lhfpl5b (133495327): LHFPL tetraspan subfamily member 5b [K23893]
- 133499789: LHFPL tetraspan subfamily member 2a protein-like [K23893]
- 133502510: LHFPL tetraspan subfamily member 3 protein-like [K23893]
- 133505240: LHFPL tetraspan subfamily member 6 protein [K23893]
- lhfpl5a (133507582): LHFPL tetraspan subfamily member 5 protein [K23893]
- lhfpl4a (133508043): LHFPL tetraspan subfamily member 4 protein [K23893]
- tmie (133510997): transmembrane inner ear expressed protein [K23907]
- 133497660: plakophilin 3 [K28841]
- pkp3a (133502217): plakophilin 3 [K28841]
